Pathway: Taurine and hypotaurine metabolism - Brevibacterium luteolum
KEGG pathway blut00430
Organism: Brevibacterium luteolum (Prokaryotes > Bacteria > Actinomycetota > Brevibacterium)
Projected from a reference pathway through KEGG orthologs, so not all of it need apply to this organism.
Class: Metabolism > Metabolism of other amino acids

[Reactions]
* Acetyl-CoA <=> Acetyl phosphate. Acetyl-CoA + Orthophosphate <=> CoA + Acetyl phosphate (R00230, EC 2.3.1.8). Catalysed by phosphate acetyltransferase: EW640_09210.
* 2-Oxoglutarate + Taurine => L-Glutamate + Sulfoacetaldehyde. Taurine + 2-Oxoglutarate <=> Sulfoacetaldehyde + L-Glutamate (R01684, EC 2.6.1.55). Catalysed by taurine---2-oxoglutarate transaminase: EW640_11480.
* Sulfoacetaldehyde => Acetyl phosphate + Sulfite. Sulfoacetaldehyde + Orthophosphate <=> Acetyl phosphate + Sulfite (R05651, EC 2.3.3.15). Catalysed by sulfoacetaldehyde acetyltransferase: xsc (EW640_09235).
* L-Glutamate => 2-Oxoglutarate. L-Glutamate + NAD+ + H2O <=> 2-Oxoglutarate + Ammonia + NADH + H+ (R00243, EC 1.4.1.2). Catalysed by glutamate dehydrogenase: EW640_05740.
* Taurine => 5-L-Glutamyl-taurine. (5-L-Glutamyl)-peptide + Taurine <=> Peptide + 5-L-Glutamyl-taurine (R01687, EC 2.3.2.2). Catalysed by gamma-glutamyltranspeptidase / glutathione hydrolase: EW640_11370.
* L-Alanine <=> Pyruvate. L-Alanine + NAD+ + H2O <=> Pyruvate + Ammonia + NADH + H+ (R00396, EC 1.4.1.1). Catalysed by alanine dehydrogenase: ald (EW640_03790), ald (EW640_09225).
